Menaquinone biosynthesis in Floricoccus penangensis ML061-4

Genome GCF_023704295.1 (Bacilli); 4 of 12 orthologous groups present.

- MenH, 2-succinyl-6-hydroxy-2,4-cyclohexadiene-1-carboxylate synthase (COG0596; EC 4.2.99.20): KIW23_RS03985 (WP_251315457.1, 299 aa), KIW23_RS05005 (WP_251315615.1, 267 aa), KIW23_RS05695 (WP_251314153.1, 269 aa)
  5-enolpyruvoyl-6-hydroxy-2-succinyl-cyclohex-3-ene-1-carboxylate = (1R,6R)-6-hydroxy-2-succinyl-cyclohexa-2,4-diene-1-carboxylate + pyruvate
- MenE/FadK, O-succinylbenzoic acid-CoA ligase (COG0318; EC 6.2.1.26): KIW23_RS08350 (WP_251314542.1, 452 aa)
  2-succinylbenzoate + ATP + CoA = 2-succinylbenzoyl-CoA + AMP + diphosphate
- Add, 6-amino-6-deoxyfutalosine deaminase (COG1816; EC 3.5.4.40): KIW23_RS08070 (WP_251314499.1, 344 aa)
  6-amino-6-deoxyfutalosine + H2O + H(+) = futalosine + NH4(+)
- MtnN, Futalosine hydrolase (COG0775; EC 3.2.2.26): KIW23_RS03695 (WP_251315417.1, 226 aa)
  futalosine + H2O = dehypoxanthine futalosine + hypoxanthine
Not found in this genome: MenF (COG1169), MenD (COG1165), MenC (COG1441), MenB (COG0447), FadM (COG0824), MenA (COG1575), MqnA (COG1427), MqnD (COG2107)
